Translation factors in Heyndrickxia coagulans DSM 1 ATCC 7050

Genome GCF_000832905.1 (Bacilli); 11 of 21 orthologous groups present.

- TufA, Translation elongation factor EF-Tu, a GTPase (COG0050): BF29_RS11745 (WP_029141997.1, 395 aa)
- Pth, Peptidyl-tRNA hydrolase (COG0193; EC 3.1.1.29): BF29_RS11265 (WP_029141890.1, 185 aa)
- PrfA, Protein chain release factor RF1 (COG0216): BF29_RS10120 (WP_029142834.1, 356 aa)
- Efp, Translation elongation factor P (EF-P)/translation initiation factor 5A (eIF-5A) (COG0231): BF29_RS03620 (WP_013859621.1, 185 aa)
- Tsf, Translation elongation factor EF-Ts (COG0264): BF29_RS00975 (WP_029141562.1, 294 aa)
- InfC, Translation initiation factor IF-3 (COG0290): BF29_RS05115 (WP_162096694.1, 173 aa)
- InfA, Translation initiation factor IF-1 (COG0361): BF29_RS11865 (WP_013858101.1, 72 aa)
- FusA, Translation elongation factor EF-G, a GTPase (COG0480): BF29_RS11740 (WP_017554004.1, 692 aa)
- InfB, Translation initiation factor IF-2, a GTPase (COG0532): BF29_RS01045 (WP_029141555.1, 856 aa)
- PrfB, Protein chain release factor PrfB (COG1186): BF29_RS15555 (WP_142236797.1, 366 aa)
- PrfC, Peptide chain release factor RF-3 (COG4108): BF29_RS16780 (WP_019721887.1, 522 aa)
Not found in this genome: SUI1 (COG0023), SUI2 (COG1093), GCD2 (COG1184), eRF1 (COG1503), GCD7 (COG1601), TIF6 (COG1976), EFB1 (COG2092), SelB (COG3276), TEF1 (COG5256), GCD11 (COG5257)
